Organism: Lupinus albus
Source: MapMan bin assignment (PLAZA 5.0)

Genes assigned to this bin (4):
Lalb_Chr04g0258291, Lalb_Chr10g0099321, Lalb_Chr17g0336741, Lalb_Chr21g0318111

MapMan bin: Cytoskeleton organisation > nuclear dynamics > nuclear movement > myosin-SUN-WIP adaptor (WIT)
Identifier: 20.4.2.2
Parent bin: Cytoskeleton organisation > nuclear dynamics > nuclear movement
